Hexose metabolism in Phoenicopterus ruber ruber

Class: Carbohydrate metabolism. Proteins placed by automatic annotation (unreviewed entries).

Member: hexokinase (EC 2.7.1.1); glucokinase (EC 2.7.1.2). Genes: N337_11773 (A0A091U777)
  D-glucose + ATP = D-glucose 6-phosphate + ADP + H(+) [RHEA:17825]
  a D-hexose + ATP = a D-hexose 6-phosphate + ADP + H(+) [RHEA:22740]
Member: hexokinase (EC 2.7.1.1); glucokinase (EC 2.7.1.2). Genes: N337_03066 (A0A091TT62), N337_05474 (A0A091U2M2)
  D-glucose + ATP = D-glucose 6-phosphate + ADP + H(+) [RHEA:17825]
  a D-hexose + ATP = a D-hexose 6-phosphate + ADP + H(+) [RHEA:22740]
  D-fructose + ATP = D-fructose 6-phosphate + ADP + H(+) [RHEA:16125]
